Phospholipid metabolism in Planococcus halotolerans

Class: Lipid metabolism. Proteins placed by automatic annotation (unreviewed entries).

Member: acyl phosphate:glycerol-3-phosphate acyltransferase (EC 2.3.1.275). Genes: plsY (DP120_12000, A0A365KU96), plsY (DP120_00800, A0A365L625), plsY (DP120_00990, A0A365L682)
  an acyl phosphate + sn-glycerol 3-phosphate = a 1-acyl-sn-glycero-3-phosphate + phosphate [RHEA:34075]
Member: phosphate acyltransferase (EC 2.3.1.274). Genes: plsX (DP120_06395, A0A365L1J4)
  a fatty acyl-[ACP] + phosphate = an acyl phosphate + holo-[ACP] [RHEA:42292]
